Organism: Musicola paradisiaca Ech703. Proteins placed by automatic annotation (unreviewed entries).

Member: N-acetylglucosamine kinase (EC 2.7.1.59). Genes: nagK (Dd703_1621, C6C3S3)
  N-acetyl-D-glucosamine + ATP = N-acetyl-D-glucosamine 6-phosphate + ADP + H(+) [RHEA:17417]
Member: anhydro-N-acetylmuramic acid kinase (EC 2.7.1.170). Genes: anmK (Dd703_1691, C6C4B4)
  1,6-anhydro-N-acetyl-beta-muramate + ATP + H2O = N-acetyl-D-muramate 6-phosphate + ADP + H(+) [RHEA:24952]
Member: N-acetylmuramic acid 6-phosphate etherase (EC 4.2.1.126). Genes: murQ (Dd703_2775, C6CAQ4)
  N-acetyl-D-muramate 6-phosphate + H2O = N-acetyl-D-glucosamine 6-phosphate + (R)-lactate [RHEA:26410]
Member: UDP-N-acetylmuramate L-alanyl-gamma-D-glutamyl-meso-2,6-diaminoheptanedioate ligase (EC 6.3.2.45). Genes: mpl (Dd703_0541, C6C8Y1)
  UDP-N-acetyl-alpha-D-muramate + L-alanyl-gamma-D-glutamyl-meso-2,6-diaminopimelate + ATP = UDP-N-acetyl-alpha-D-muramoyl-L-alanyl-gamma-D-glutamyl-meso-2,6-diaminopimelate + ADP + phosphate + H(+) [RHEA:29563]
Other members. Genes: nagZ (Dd703_1606, C6C3Q8)

Pathway: peptidoglycan recycling (cell wall biogenesis) in Musicola paradisiaca Ech703.
